One subsystem of AGORA2 Dysgonomonas mossii DSM 22836, a genome-scale metabolic model of Dysgonomonas mossii DSM 22836, version 2.01: 41 reactions and 18 genes.

reaction | equation | compartment | EC | gene rule | PMID
Adenylate Kinase | AMP + ATP <-> 2 ADP | cytosol | 2.7.4.3 | HMPREF9456_RS03205 | -
Adenosine Kinase | Adenosine + ATP -> ADP + AMP + proton | cytosol | 2.7.1.20, 2.7.1.74 | - | -
ADPribose Diphosphatase | ADPribose + Water -> AMP + 2 proton + alpha-D-Ribose 5-phosphate | cytosol | 3.6.1.13 | HMPREF9456_RS09410 | -
Adenylosuccinate Synthase | L-aspartate + GTP + IMP -> N6-(1,2-Dicarboxyethyl)-AMP + GDP + 2 proton + hydrogenphosphate | cytosol | 6.3.4.4 | HMPREF9456_RS09795 | -
AMP nucleosidase | AMP + Water -> Adenine + alpha-D-Ribose 5-phosphate | cytosol | 3.2.2.4 | HMPREF9456_RS04810 | -
Purine-Nucleoside Phosphorylase (Adenosine) | Adenosine + hydrogenphosphate <-> Adenine + alpha-D-Ribose 1-phosphate | cytosol | 2.4.2.1 | HMPREF9456_RS01060 or HMPREF9456_RS00565 | -
Purine-Nucleoside Phosphorylase (Xanthosine) | hydrogenphosphate + xanthosine <-> alpha-D-Ribose 1-phosphate + Xanthine | cytosol | 2.4.2.-, 2.4.2.1 | HMPREF9456_RS01060 or HMPREF9456_RS00565 | -
3, 5-Bisphosphate Nucleotidase | Water + adenosine 3,5-bismonophosphate(4-) -> AMP + hydrogenphosphate | cytosol | 3.1.3.7, 3.1.3.97 | - | -
ATPcytidine 5-Phosphotransferase | ATP + Cytidine -> ADP + CMP + proton | cytosol | 2.7.1.213, 2.7.1.48 | HMPREF9456_RS12125 | -
cytidine kinase (GTP) | Cytidine + GTP -> CMP + GDP + proton | cytosol | 2.7.1.213, 2.7.1.48 | HMPREF9456_RS12125 | -
Cytidylate Kinase (CMP) | ATP + CMP <-> ADP + CDP | cytosol | 2.7.4.14, 2.7.4.25 | cmk [HMPREF9456_RS15290] | -
Nucleoside-Diphosphate Kinase (ATP:CDP) | ATP + CDP <-> ADP + CTP | cytosol | 2.7.4.6 | ndk [HMPREF9456_RS03475] | -
ribonucleoside-triphosphate reductase (CTP) | CTP + Reduced thioredoxin -> dCTP + Water + Oxidized thioredoxin | cytosol | 1.17.4.2 | HMPREF9456_RS02560 | -
Nucleoside-Diphosphate Kinase (ATP:dCDP) | ATP + dCDP <-> ADP + dCTP | cytosol | 2.7.4.6 | ndk [HMPREF9456_RS03475] | -
Cytidylate Kinase (dCMP) | ATP + dCMP <-> ADP + dCDP | cytosol | 2.7.4.13, 2.7.4.14, 2.7.4.25 | cmk [HMPREF9456_RS15290] | -
Deoxyguanylate Kinase (dGMP:ATP) | ATP + dGMP <-> ADP + dGDP | cytosol | 2.7.4.12, 2.7.4.13, 2.7.4.8 | gmk [HMPREF9456_RS01585] | -
Nucleoside-Diphosphate Kinase (ATP:dGDP) | ATP + dGDP <-> ADP + dGTP | cytosol | 2.7.4.6 | ndk [HMPREF9456_RS03475] | -
Nucleoside triphosphate tripolyhydrolase | dGTP + Water -> Deoxyguanosine + triphosphate(5-) | cytosol | 3.1.5.1 | HMPREF9456_RS07505 or HMPREF9456_RS08465 | -
adenylate kinase (Inorganic triphosphate) | AMP + triphosphate(5-) <-> ADP + Diphosphate | cytosol | 2.7.4.3 | HMPREF9456_RS03205 | -
Deoxyuridine Phosphorylase | Deoxyuridine + hydrogenphosphate <-> 2-Deoxy-D-ribose 1-phosphate + uracil | cytosol | 2.4.2.1, 2.4.2.2, 2.4.2.3, 2.4.2.4 | HMPREF9456_RS00565 or HMPREF9456_RS01060 | -
IMP Dehydrogenase | Water + IMP + Nicotinamide adenine dinucleotide -> proton + Nicotinamide adenine dinucleotide - reduced + Xanthosine 5-phosphate | cytosol | 1.1.1.205 | guaB [HMPREF9456_RS00490] | -
GMP Synthase | ATP + L-glutamine + Water + Xanthosine 5-phosphate -> AMP + L-glutamate + GMP + 2 proton + Diphosphate | cytosol | 6.3.5.2 | guaA [HMPREF9456_RS01785] | -
Guanylate Kinase (GMP:ATP) | ATP + GMP <-> ADP + GDP | cytosol | 2.7.4.8 | gmk [HMPREF9456_RS01585] | -
guanylate kinase (GMPdATP) | dATP + GMP <-> dADP + GDP | cytosol | 2.7.4.8 | gmk [HMPREF9456_RS01585] | -
Nucleoside-Diphosphate Kinase (ATP:dADP) | ATP + dADP <-> ADP + dATP | cytosol | 2.7.4.6 | ndk [HMPREF9456_RS03475] | -
ATP:AMP Phosphotransferase Ec:2.7.4.11 | ATP + dAMP(2-) <-> ADP + dADP | cytosol | 2.7.4.11 | HMPREF9456_RS03205 | -
Nucleoside-Diphosphate Kinase (ATP:GDP) | ATP + GDP <-> ADP + GTP | cytosol | 2.7.4.6 | ndk [HMPREF9456_RS03475] | -
Nucleoside-Diphosphate Kinase (ATP:UDP) | ATP + UDP <-> ADP + UTP | cytosol | 2.7.4.6 | ndk [HMPREF9456_RS03475] | -
CTP Synthase (NH3) | ATP + Ammonium + UTP -> ADP + CTP + 2 proton + hydrogenphosphate | cytosol | 6.3.4.2 | HMPREF9456_RS00320 | -
UTPcytidine 5-phosphotransferase | Cytidine + UTP -> CMP + proton + UDP | cytosol | 2.7.1.48 | HMPREF9456_RS12125 | -
ribonucleoside-triphosphate reductase (UTP) | Reduced thioredoxin + UTP -> dUTP + Water + Oxidized thioredoxin | cytosol | 1.17.4.2 | HMPREF9456_RS02560 | -
Nucleoside-Diphosphate Kinase (ATP:dUDP) | ATP + dUDP <-> ADP + dUTP | cytosol | 2.7.4.6 | ndk [HMPREF9456_RS03475] | -
guanosine-3,5-bis(diphosphate) 3-diphosphatase | Water + Guanosine 3,5-bis(diphosphate) -> GDP + Diphosphate | cytosol | 3.1.7.2 | HMPREF9456_RS09965 | -
ribonucleoside-triphosphate reductase (ATP) | ATP + Reduced thioredoxin -> dATP + Water + Oxidized thioredoxin | cytosol | 1.17.4.2 | HMPREF9456_RS02560 | -
ribonucleoside-triphosphate reductase (GTP) | GTP + Reduced thioredoxin -> dGTP + Water + Oxidized thioredoxin | cytosol | 1.17.4.2 | HMPREF9456_RS02560 | -
Thymidylate Synthase | dUMP + 5,10-Methylenetetrahydrofolate -> 7,8-Dihydrofolate + dTMP | cytosol | 2.1.1.45 | HMPREF9456_RS07820 | -
DTMP Kinase | ATP + dTMP -> ADP + dTDP | cytosol | 2.7.4.12, 2.7.4.13, 2.7.4.9 | - | -
Nucleoside-Diphosphate Kinase (ATP:dTDP) | ATP + dTDP <-> ADP + dTTP | cytosol | 2.7.4.6 | ndk [HMPREF9456_RS03475] | -
uridylate kinase (UMP) | ATP + UMP -> ADP + UDP | cytosol | 2.7.4.22 | - | -
ITPcytidine 5-phosphotransferase | Cytidine + ITP(3-) -> CMP + proton + IDP(3-) | cytosol | 2.7.4.14 | cmk [HMPREF9456_RS15290] | -
Nucleoside-Diphosphate Kinase (ATP:IDP) | ATP + IDP(3-) <-> ADP + ITP(3-) | cytosol | 2.7.4.6 | ndk [HMPREF9456_RS03475] | -

Genes: HMPREF9456_RS03205, HMPREF9456_RS09410, HMPREF9456_RS09795, HMPREF9456_RS04810, HMPREF9456_RS00320, HMPREF9456_RS12125, cmk, gmk, HMPREF9456_RS00565, HMPREF9456_RS01060, guaA, guaB, ndk, HMPREF9456_RS07505, HMPREF9456_RS08465, HMPREF9456_RS09965, HMPREF9456_RS02560, HMPREF9456_RS07820

Subsystem: Nucleotide interconversion